A KEGG organism pathway
Organism: Marinovum algicola (Prokaryotes > Bacteria > Alphaproteobacteria > Marinovum)
Derived from the reference map by orthology, which does not show that the pathway is active here.

[Reaction sequence 1 (genes listed for only part of it)]
1) Palmitoyl-CoA => trans-Hexadec-2-enoyl-CoA. Palmitoyl-CoA + FAD <=> trans-Hexadec-2-enoyl-CoA + FADH2 (R01279, EC 1.3.8.7, 1.3.99.-). Catalysed by acyl-CoA dehydrogenase: MALG_03763, MALG_00398, MALG_03803, MALG_03863, MALG_04446, MALG_03723, MALG_03756, MALG_03776, MALG_03817, MALG_03850, MALG_01857; acyl-CoA dehydrogenase: MALG_00277.
2) trans-Hexadec-2-enoyl-CoA <=> (S)-3-Hydroxyhexadecanoyl-CoA. (S)-3-Hydroxyhexadecanoyl-CoA <=> trans-Hexadec-2-enoyl-CoA + H2O (R04738, EC 4.2.1.17). Catalysed by 3-hydroxyacyl-CoA dehydrogenase / enoyl-CoA hydratase / 3-hydroxybutyryl-CoA epimerase: MALG_02529, MALG_00279.
3) (S)-3-Hydroxyhexadecanoyl-CoA <=> 3-Oxopalmitoyl-CoA. (S)-3-Hydroxyhexadecanoyl-CoA + NAD+ <=> 3-Oxopalmitoyl-CoA + NADH + H+ (R04737, EC 1.1.1.35). Catalysed by 3-hydroxyacyl-CoA dehydrogenase / enoyl-CoA hydratase / 3-hydroxybutyryl-CoA epimerase: MALG_02529, MALG_00279; 3-hydroxyacyl-CoA dehydrogenase: MALG_04451.
4) 3-Oxopalmitoyl-CoA <=> Tetradecanoyl-CoA + Acetyl-CoA. Reaction R03991. No gene is listed for this step.
5) Tetradecanoyl-CoA => trans-Tetradec-2-enoyl-CoA. Tetradecanoyl-CoA + FAD <=> trans-Tetradec-2-enoyl-CoA + FADH2 (R03990, EC 1.3.8.7, 1.3.99.-). Catalysed by acyl-CoA dehydrogenase: MALG_03763, MALG_00398, MALG_03803, MALG_03863, MALG_04446, MALG_03723, MALG_03756, MALG_03776, MALG_03817, MALG_03850, MALG_01857; acyl-CoA dehydrogenase: MALG_00277.
6) trans-Tetradec-2-enoyl-CoA <=> (S)-3-Hydroxytetradecanoyl-CoA. (S)-3-Hydroxytetradecanoyl-CoA <=> trans-Tetradec-2-enoyl-CoA + H2O (R04740, EC 4.2.1.17). Catalysed by 3-hydroxyacyl-CoA dehydrogenase / enoyl-CoA hydratase / 3-hydroxybutyryl-CoA epimerase: MALG_02529, MALG_00279.
7) (S)-3-Hydroxytetradecanoyl-CoA <=> 3-Oxotetradecanoyl-CoA. (S)-3-Hydroxytetradecanoyl-CoA + NAD+ <=> 3-Oxotetradecanoyl-CoA + NADH (R04739, EC 1.1.1.35). Catalysed by 3-hydroxyacyl-CoA dehydrogenase / enoyl-CoA hydratase / 3-hydroxybutyryl-CoA epimerase: MALG_02529, MALG_00279; 3-hydroxyacyl-CoA dehydrogenase: MALG_04451.
8) 3-Oxotetradecanoyl-CoA <=> Lauroyl-CoA + Acetyl-CoA. Reaction R03858. No gene is listed for this step.
9) Lauroyl-CoA => 2-trans-Dodecenoyl-CoA. Lauroyl-CoA + FAD <=> 2-trans-Dodecenoyl-CoA + FADH2 (R03857, EC 1.3.8.7, 1.3.99.-). Catalysed by acyl-CoA dehydrogenase: MALG_03763, MALG_00398, MALG_03803, MALG_03863, MALG_04446, MALG_03723, MALG_03756, MALG_03776, MALG_03817, MALG_03850, MALG_01857; acyl-CoA dehydrogenase: MALG_00277.
10) 2-trans-Dodecenoyl-CoA <=> (S)-3-Hydroxydodecanoyl-CoA. (S)-3-Hydroxydodecanoyl-CoA <=> 2-trans-Dodecenoyl-CoA + H2O (R04170, EC 4.2.1.17). Catalysed by 3-hydroxyacyl-CoA dehydrogenase / enoyl-CoA hydratase / 3-hydroxybutyryl-CoA epimerase: MALG_02529, MALG_00279.
11) (S)-3-Hydroxydodecanoyl-CoA <=> 3-Oxododecanoyl-CoA. (S)-3-Hydroxydodecanoyl-CoA + NAD+ <=> 3-Oxododecanoyl-CoA + NADH + H+ (R04741, EC 1.1.1.35). Catalysed by 3-hydroxyacyl-CoA dehydrogenase / enoyl-CoA hydratase / 3-hydroxybutyryl-CoA epimerase: MALG_02529, MALG_00279; 3-hydroxyacyl-CoA dehydrogenase: MALG_04451.
12) 3-Oxododecanoyl-CoA <=> Decanoyl-CoA + Acetyl-CoA. Reaction R04742. No gene is listed for this step.
13) Decanoyl-CoA => trans-Dec-2-enoyl-CoA. Decanoyl-CoA + FAD <=> trans-Dec-2-enoyl-CoA + FADH2 (R04754, EC 1.3.8.7, 1.3.99.-). Catalysed by acyl-CoA dehydrogenase: MALG_03763, MALG_00398, MALG_03803, MALG_03863, MALG_04446, MALG_03723, MALG_03756, MALG_03776, MALG_03817, MALG_03850, MALG_01857; acyl-CoA dehydrogenase: MALG_00277.
14) trans-Dec-2-enoyl-CoA <=> (S)-Hydroxydecanoyl-CoA. (S)-Hydroxydecanoyl-CoA <=> trans-Dec-2-enoyl-CoA + H2O (R04744, EC 4.2.1.17). Catalysed by 3-hydroxyacyl-CoA dehydrogenase / enoyl-CoA hydratase / 3-hydroxybutyryl-CoA epimerase: MALG_02529, MALG_00279.
15) (S)-Hydroxydecanoyl-CoA <=> 3-Oxodecanoyl-CoA. (S)-Hydroxydecanoyl-CoA + NAD+ <=> 3-Oxodecanoyl-CoA + NADH + H+ (R04743, EC 1.1.1.35). Catalysed by 3-hydroxyacyl-CoA dehydrogenase: MALG_04451.
16) 3-Oxodecanoyl-CoA <=> Octanoyl-CoA + Acetyl-CoA. Reaction R03778. No gene is listed for this step.
17) Octanoyl-CoA => trans-Oct-2-enoyl-CoA. Octanoyl-CoA + FAD <=> trans-Oct-2-enoyl-CoA + FADH2 (R03777, EC 1.3.8.7, 1.3.99.-). Catalysed by acyl-CoA dehydrogenase: MALG_03763, MALG_00398, MALG_03803, MALG_03863, MALG_04446, MALG_03723, MALG_03756, MALG_03776, MALG_03817, MALG_03850, MALG_01857; acyl-CoA dehydrogenase: MALG_00277.
18) trans-Oct-2-enoyl-CoA <=> (S)-3-Hydroxyoctanoyl-CoA. (S)-3-Hydroxyoctanoyl-CoA <=> trans-Oct-2-enoyl-CoA + H2O (R04746, EC 4.2.1.17). Catalysed by 3-hydroxyacyl-CoA dehydrogenase / enoyl-CoA hydratase / 3-hydroxybutyryl-CoA epimerase: MALG_02529, MALG_00279.
19) (S)-3-Hydroxyoctanoyl-CoA <=> 3-Oxooctanoyl-CoA. (S)-3-Hydroxyoctanoyl-CoA + NAD+ <=> 3-Oxooctanoyl-CoA + NADH + H+ (R04745, EC 1.1.1.35). Catalysed by 3-hydroxyacyl-CoA dehydrogenase / enoyl-CoA hydratase / 3-hydroxybutyryl-CoA epimerase: MALG_02529, MALG_00279; 3-hydroxyacyl-CoA dehydrogenase: MALG_04451.
20) 3-Oxooctanoyl-CoA <=> Hexanoyl-CoA + Acetyl-CoA. Reaction R04747. No gene is listed for this step.
21) Hexanoyl-CoA => trans-Hex-2-enoyl-CoA. Hexanoyl-CoA + FAD <=> trans-Hex-2-enoyl-CoA + FADH2 (R04751, EC 1.3.8.7, 1.3.99.-). Catalysed by acyl-CoA dehydrogenase: MALG_03763, MALG_00398, MALG_03803, MALG_03863, MALG_04446, MALG_03723, MALG_03756, MALG_03776, MALG_03817, MALG_03850, MALG_01857; acyl-CoA dehydrogenase: MALG_00277.
22) trans-Hex-2-enoyl-CoA <=> (S)-Hydroxyhexanoyl-CoA. (S)-Hydroxyhexanoyl-CoA <=> trans-Hex-2-enoyl-CoA + H2O (R04749, EC 4.2.1.17). Catalysed by 3-hydroxyacyl-CoA dehydrogenase / enoyl-CoA hydratase / 3-hydroxybutyryl-CoA epimerase: MALG_02529, MALG_00279.
23) (S)-Hydroxyhexanoyl-CoA <=> 3-Oxohexanoyl-CoA. (S)-Hydroxyhexanoyl-CoA + NAD+ <=> 3-Oxohexanoyl-CoA + NADH + H+ (R04748, EC 1.1.1.35). Catalysed by 3-hydroxyacyl-CoA dehydrogenase / enoyl-CoA hydratase / 3-hydroxybutyryl-CoA epimerase: MALG_02529, MALG_00279; 3-hydroxyacyl-CoA dehydrogenase: MALG_04451.
24) 3-Oxohexanoyl-CoA <=> Butanoyl-CoA + Acetyl-CoA. Acetyl-CoA + Butanoyl-CoA <=> CoA + 3-Oxohexanoyl-CoA (R01177, EC 2.3.1.9). Catalysed by acetyl-CoA C-acetyltransferase: MALG_04595, MALG_02995, MALG_03458, MALG_04865, MALG_03019, MALG_02528, MALG_00278, MALG_02798.
25) Butanoyl-CoA => Crotonoyl-CoA. Butanoyl-CoA + FAD <=> FADH2 + Crotonoyl-CoA (R01175, EC 1.3.8.7, 1.3.99.-). Catalysed by acyl-CoA dehydrogenase: MALG_03763, MALG_00398, MALG_03803, MALG_03863, MALG_04446, MALG_03723, MALG_03756, MALG_03776, MALG_03817, MALG_03850, MALG_01857; acyl-CoA dehydrogenase: MALG_00277.
26) Crotonoyl-CoA <=> (S)-3-Hydroxybutanoyl-CoA. (S)-3-Hydroxybutanoyl-CoA <=> Crotonoyl-CoA + H2O (R03026, EC 4.2.1.17). Catalysed by 3-hydroxyacyl-CoA dehydrogenase / enoyl-CoA hydratase / 3-hydroxybutyryl-CoA epimerase: MALG_02529, MALG_00279.
27) (S)-3-Hydroxybutanoyl-CoA <=> Acetoacetyl-CoA. (S)-3-Hydroxybutanoyl-CoA + NAD+ <=> Acetoacetyl-CoA + NADH + H+ (R01975, EC 1.1.1.35). Catalysed by 3-hydroxyacyl-CoA dehydrogenase / enoyl-CoA hydratase / 3-hydroxybutyryl-CoA epimerase: MALG_02529, MALG_00279; 3-hydroxyacyl-CoA dehydrogenase: MALG_04451.
28) Acetoacetyl-CoA <=> Acetyl-CoA. 2 Acetyl-CoA <=> CoA + Acetoacetyl-CoA (R00238, EC 2.3.1.9). Catalysed by acetyl-CoA C-acetyltransferase: MALG_04595, MALG_02995, MALG_03458, MALG_04865, MALG_03019, MALG_02528, MALG_00278, MALG_02798.

[Further reactions]
Hexadecanoic acid <=> Palmitoyl-CoA. ATP + Hexadecanoic acid + CoA <=> AMP + Palmitoyl-CoA + Diphosphate (R01280, EC 6.2.1.3). Catalysed by long-chain-fatty-acid---CoA ligase: MALG_03860, MALG_03766, MALG_03018, MALG_00100.
(S)-3-Hydroxybutanoyl-CoA <=> (R)-3-Hydroxybutanoyl-CoA (R03276, EC 5.1.2.3). Catalysed by 3-hydroxyacyl-CoA dehydrogenase / enoyl-CoA hydratase / 3-hydroxybutyryl-CoA epimerase: MALG_02529, MALG_00279.
Glutaryl-CoA => Crotonoyl-CoA. Glutaryl-CoA + FAD <=> FADH2 + Crotonoyl-CoA + CO2 (R02487, EC 1.3.8.6). Catalysed by glutaryl-CoA dehydrogenase: MALG_01788.
Primary alcohol <=> Aldehyde. Primary alcohol + NAD+ <=> Aldehyde + NADH + H+ (R00623, EC 1.1.1.1). Catalysed by S-(hydroxymethyl)glutathione dehydrogenase / alcohol dehydrogenase: MALG_01134.
Aldehyde <=> Fatty acid. Aldehyde + NAD+ + H2O <=> Fatty acid + NADH + H+ (R00631, EC 1.2.1.3). Catalysed by aldehyde dehydrogenase (NAD+): MALG_03430, MALG_03453, MALG_00387.
Fatty acid => omega-Hydroxy fatty acid. Fatty acid + Oxygen + 2 Reduced rubredoxin + 2 H+ <=> omega-Hydroxy fatty acid + 2 Oxidized rubredoxin + H2O (R01347, EC 1.14.15.3). Catalysed by alkane 1-monooxygenase: MALG_00119, MALG_01035.
Oxidized rubredoxin => Reduced rubredoxin. 2 Reduced rubredoxin + NAD+ + H+ <=> 2 Oxidized rubredoxin + NADH (R02000, EC 1.18.1.3). Catalysed by 3-phenylpropionate/trans-cinnamate dioxygenase ferredoxin reductase component: MALG_03090, MALG_04032.
Reduced rubredoxin + Alkane => Primary alcohol + Oxidized rubredoxin. Alkane + 2 Reduced rubredoxin + Oxygen + 2 H+ <=> 2 Oxidized rubredoxin + Primary alcohol + H2O (R02281, EC 1.14.15.3). Catalysed by alkane 1-monooxygenase: MALG_00119, MALG_01035.

This pathway is Fatty acid degradation - Marinovum algicola.
KEGG pathway malg00071
Class: Metabolism > Lipid metabolism

[Modules complete in this genome]
beta-Oxidation, acyl-CoA synthesis (M00086)
